Glutathione metabolism in Desulfosarcina alkanivorans

Class: Sulfur metabolism. Proteins placed by automatic annotation (unreviewed entries).

Member: glutathione gamma-glutamate hydrolase (EC 3.4.19.13); gamma-glutamyltransferase (EC 2.3.2.2). Genes: ggt (DSCA_17880, A0A5K7YFN2)
  glutathione + H2O = L-cysteinylglycine + L-glutamate [RHEA:28807]
  an S-substituted glutathione + H2O = an S-substituted L-cysteinylglycine + L-glutamate [RHEA:59468]
  an N-terminal (5-L-glutamyl)-[peptide] + an alpha-amino acid = 5-L-glutamyl amino acid + an N-terminal L-alpha-aminoacyl-[peptide] [RHEA:23904]
Member: glutathione gamma-glutamate hydrolase (EC 3.4.19.13); gamma-glutamyltransferase (EC 2.3.2.2). Genes: ywrD (DSCA_64560, A0A5K7YT59)
  an S-substituted glutathione + H2O = an S-substituted L-cysteinylglycine + L-glutamate [RHEA:59468]
  glutathione + H2O = L-cysteinylglycine + L-glutamate [RHEA:28807]
  an N-terminal (5-L-glutamyl)-[peptide] + an alpha-amino acid = 5-L-glutamyl amino acid + an N-terminal L-alpha-aminoacyl-[peptide] [RHEA:23904]
